Exopolysaccharide biosynthesis - Gloeobacter kilaueensis
KEGG pathway glj00543
Organism: Gloeobacter kilaueensis (Prokaryotes > Bacteria > Cyanobacteriota > Gloeobacter)
Projected from a reference pathway through KEGG orthologs, so not all of it need apply to this organism.
Class: Metabolism > Glycan biosynthesis and metabolism

Extracellular polysaccharides or exopolysaccharides (EPS) are diverse macromolecules synthesized by microorganisms and secreted into the surrounding environment. Major parts of biofilms for bacterial communities are formed by exopolysaccharides, such as colonic acid, alginate, Psl polysaccharide, poly-N-acetyl-glucosamine and vibrio polysaccharide. Other examples of EPSs include amylovoran and stewartan in plant-pathogenic bacteria, as well as industrially used xanthan.

## Genes
  wcaI (GKIL_2165): glycosyl transferase group 1 [K03208]
  wcaF (GKIL_2155): colanic acid biosynthesis acetyltransferase WcaF [K03818; EC 2.3.1.-]
  mraY (GKIL_3658): glycosyl transferase family 4 [K02851; EC 2.7.8.33, 2.7.8.35]
  GKIL_0467: membrane bound O-acyl transferase MBOAT family protein [K19294]
  cysE (GKIL_2957): serine O-acetyltransferase [K00640; EC 2.3.1.30]
